Nucleocytoplasmic transport - Leptinotarsa decemlineata (Colorado potato beetle)
KEGG pathway ldc03013
Organism: Leptinotarsa decemlineata (Colorado potato beetle) (Eukaryotes > Animals > Insects > Coleoptera)
Genes are placed on KEGG's reference pathway by orthology. The organism may not use every step.
Class: Genetic Information Processing > Translation

[Genes]
  111506482: aladin-like [K14320]
  111507471: nucleoporin NUP100/NSP100-like [K14321]
  Gle1 (111508990): nucleoporin GLE1 [K18723]
  111515653: DEAD-box helicase Dbp80 [K18655; EC 5.6.2.7]
  Rae1 (111508205): mRNA export factor [K14298]
  Nup98-96 (111508237): nuclear pore complex protein Nup98-Nup96 [K14297]
  111510001: LOW QUALITY PROTEIN: nuclear pore complex protein DDB_G0274915-like [K14297]
  Nup214 (111502775): nuclear pore complex protein Nup214 [K14317]
  mbo (111505539): nuclear pore complex protein Nup88 [K14318]
  111518084: E3 SUMO-protein ligase RanBP2 [K12172; EC 2.3.2.-]
  111507685: LOW QUALITY PROTEIN: ran GTPase-activating protein 1-like [K14319]
  lwr (111511483): SUMO-conjugating enzyme UBC9-B [K10577]
  Sumo (111509656): small ubiquitin-related modifier 2 [K12160]
  Nup160 (111502896): nuclear pore complex protein Nup160 homolog isoform X1 [K14303]
  111504723: nuclear pore complex protein Nup160 homolog [K14303]
  Nup75 (111505119): nuclear pore complex protein Nup85 [K14304]
  Sec13 (111504384): protein SEC13 homolog [K14004]
  Nup107 (111505578): nuclear pore complex protein Nup107 [K14301]
  Nup133 (111507115): nuclear pore complex protein Nup133 [K14300]
  Nup44A (111508619): nucleoporin SEH1 [K14299]
  Nup43 (111502804): nucleoporin Nup43 [K14305]
  Nup37 (111501859): nucleoporin Nup37 [K14302]
  Elys (111509815): protein ELYS [K25129]
  111502757: nuclear pore glycoprotein p62 [K14306]
  Nup58 (111510128): probable nucleoporin Nup58 [K14307]
  Nup54 (111510379): nucleoporin p54 [K14308]
  Nup205 (111516089): nuclear pore complex protein Nup205 [K14310]
  Nup188 (111505996): uncharacterized protein LOC111505996 [K14311]
  Nup154 (111517737): nuclear pore complex protein Nup155 [K14312]
  111511065: nuclear pore complex protein Nup93-like [K14309]
  Nup35 (111505154): nucleoporin NUP53 [K14313]
  Ndc1 (111513784): nucleoporin Ndc1 [K14315]
  Gp210 (111507741): nuclear pore membrane glycoprotein 210 [K14314]
  Kr-h2 (111505418): Krueppel homolog 2 [K20724]
  Mgtor (111503569): nucleoprotein TPR [K09291]
  Nup50 (111516389): nuclear pore complex protein Nup50-like [K14295]
  111512255: nuclear pore complex protein Nup153 [K14296]
  Pen (111510955): importin subunit alpha-5-like [K15043]
  Kap-alpha3 (111510615): importin subunit alpha-3 [K23583]
  Kap-alpha1 (111518234): importin subunit alpha-7 [K15042]
  Fs(2)Ket (111514657): importin subunit beta [K14293]
  Tnpo (111518034): transportin-2-like [K18752]
  Tnpo-SR (111503740): transportin-3 [K15436]
  Karybeta3 (111504863): importin-5 [K20222]
  msk (111516761): importin-7 [K20223]
  111517903: importin-11 [K25201]
  cdm (111506150): importin-13 [K25202]
  Snup (111514330): snurportin-1 [K13151]
  emb (111515217): exportin-1 [K14290]
  Cse1 (111509101): exportin-2-like [K18423]
  111507437: exportin-4-like [K25203]
  Ranbp21 (111501848): exportin-5 [K14289]
  ebo (111508734): exportin-6-A [K25204]
  Ranbp16 (111505647): exportin-7 [K18460]
  Ran (111508394): GTP-binding nuclear protein Ran [K07936]
  111505945: elongation factor 1-alpha [K03231]
  111517216: elongation factor 1-alpha-like [K03231]
  Phax (111507192): phosphorylated adapter RNA export protein [K14291]
  111504145: nuclear cap-binding protein subunit 1-like [K12882]
  Cbp80 (111512811): nuclear cap-binding protein subunit 1 [K12882]
  111503712: nuclear cap-binding protein subunit 2-like [K12883]
  111508200: nuclear cap-binding protein subunit 2-like [K12883]
  111511528: nuclear cap-binding protein subunit 2 [K12883]
  Nmd3 (111516105): 60S ribosomal export protein NMD3 [K07562]
  tsu (111517629): RNA-binding protein 8A [K12876]
  mago (111510159): protein mago nashi [K12877]
  btz (111507095): uncharacterized protein LOC111507095 [K14323]
  111504386: eukaryotic initiation factor 4A-III-like [K13025; EC 5.6.2.7]
  Acn (111513924): apoptotic chromatin condensation inducer in the nucleus isoform X1 [K12875]
  Bin1 (111518287): histone deacetylase complex subunit SAP18 [K14324]
  RnpS1 (111504602): RNA-binding protein with serine-rich domain 1-A isoform X1 [K14325]
  Pnn (111502565): pinin [K13114]
  Ref1 (111508434): THO complex subunit 4-like [K12881]
  111513491: THO complex subunit 4-like [K12881]
  111503207: regulator of nonsense transcripts 1 homolog [K14326; EC 5.6.2.5, 5.6.2.3]
  Upf2 (111508696): regulator of nonsense transcripts 2 [K14327]
  Upf3 (111507174): regulator of nonsense transcripts 3B [K14328]
  111504183: nuclear RNA export factor 1-like [K14284]
  111511758: uncharacterized protein LOC111511758 [K14284]
  111512202: nuclear RNA export factor 1-like [K14284]
  Nxt1 (111503847): NTF2-related export protein [K14285]
  111502772: ATP-dependent RNA helicase WM6-like [K12812; EC 5.6.2.7]
  111506764: ATP-dependent RNA helicase WM6 [K12812; EC 5.6.2.7]
  111510082: ATP-dependent RNA helicase WM6-like [K12812; EC 5.6.2.7]
  111510083: ATP-dependent RNA helicase WM6-like [K12812; EC 5.6.2.7]
  111511343: ATP-dependent RNA helicase WM6-like [K12812; EC 5.6.2.7]
  111515798: ATP-dependent RNA helicase WM6-like [K12812; EC 5.6.2.7]
  Srrm1 (111508935): serine/arginine repetitive matrix protein 1 isoform X1 [K13171]
  Pym (111517400): partner of Y14 and mago [K14294]
  Hpr1 (111515559): THO complex subunit 1-like [K12878]
  tho2 (111508980): THO complex subunit 2 [K12879]
  thoc5 (111509325): THO complex subunit 5 homolog [K13174]
  thoc6 (111514026): THO complex subunit 6 homolog [K13175]
  thoc7 (111511527): THO complex subunit 7 homolog [K13176]
  111514860: THO complex subunit 7 homolog [K13176]
  tex (111505879): THO complex subunit 3 [K12880]
